MapMan bin: Vesicle trafficking > post-Golgi trafficking > clathrin coated vesicle (CCV) machinery > AP-1 trans-Golgi network cargo adaptor complex > large subunit beta (AP1/2B)
Species: Trifolium pratense
Database: MapMan bin assignment (PLAZA 5.0)
Identifier: 22.3.1.2.2
Parent bin: Vesicle trafficking > post-Golgi trafficking > clathrin coated vesicle (CCV) machinery > AP-1 trans-Golgi network cargo adaptor complex

Genes assigned to this bin (1):
- TPR.G22570
